Pathway: Teichoic acid biosynthesis - Glaciimonas sp. PAMC28666
KEGG pathway glc00552
Organism: Glaciimonas sp. PAMC28666 (Prokaryotes > Bacteria > Betaproteobacteria > Glaciimonas)
The steps and any description are KEGG's general ones. This genome's genes are matched to them by orthology.
Class: Metabolism > Glycan biosynthesis and metabolism

Reactions
di-trans,poly-cis-Undecaprenyl diphosphate => di-trans,poly-cis-Undecaprenyl phosphate. di-trans,poly-cis-Undecaprenyl diphosphate + H2O <=> di-trans,poly-cis-Undecaprenyl phosphate + Orthophosphate (R05627, EC 3.6.1.27). Catalysed by undecaprenyl-diphosphatase: JQN73_12520, JQN73_12525; undecaprenyl-diphosphatase: JQN73_09615.
UDP-N-acetyl-alpha-D-glucosamine => UDP-2-acetamido-4-dehydro-2,6-dideoxyglucose. UDP-N-acetyl-alpha-D-glucosamine <=> UDP-2-acetamido-4-dehydro-2,6-dideoxyglucose + H2O (R10266, EC 4.2.1.135). Catalysed by UDP-N-acetylglucosamine 4,6-dehydratase: JQN73_12435.
UDP-D-glucose + 1,2-Diacyl-sn-glycerol => beta-Glc-DAG. UDP-D-glucose + 1,2-Diacyl-sn-glycerol <=> UDP + beta-Glc-DAG (R12898, EC 2.4.1.315). Catalysed by processive 1,2-diacylglycerol beta-glucosyltransferase: JQN73_08965.
UDP-D-glucose + beta-Glc-DAG => Glc2-DAG. UDP-D-glucose + beta-Glc-DAG <=> UDP + Glc2-DAG (R12899, EC 2.4.1.315). Catalysed by processive 1,2-diacylglycerol beta-glucosyltransferase: JQN73_08965.
